Reactions with no subsystem in Piscirickettsia litoralis Y2
Subsystem of EMBL GEMs Piscirickettsia litoralis Y2, a genome-scale metabolic model of Piscirickettsia litoralis Y2. It holds 11 reactions and 8 genes.

reaction | equation | compartment | EC | gene rule | PMID
4 carboxymuconolactone decarboxylase | 4-Carboxymuconolactone -> CO2 + H+ + 5-Oxo-4,5-dihydrofuran-2-acetate | cytosol | 4.1.1.44 | - | -
Glutaredoxin reductase | Glutaredoxin (oxidized) + 2 Reduced glutathione -> Glutaredoxin (reduced) + Oxidized glutathione | cytosol | 1.8.4.2 | WP_069311995.1 or WP_069312722.1 or WP_069313287.1 | -
SCYSSL | 2 Reduced glutathione + S-Sulfo-L-cysteine <-> L-Cysteine + Oxidized glutathione + H+ + Sulfite | cytosol | - | - | -
Cysteine lyase (nadph) | L-Cysteine + H+ + NADPH -> L-Alanine + Hydrogen sulfide + NADP+ | cytosol | - | WP_077216801.1 | -
Biomass reaction | 0.000215957 10-Formyltetrahydrofolate + 0.497466 L-Alanine + 0.000215957 S-Adenosyl-L-methionine + 0.286451 L-Arginine + 0.233442 L-Asparagine + 0.233442 L-Aspartate + 52.4155 ATP + 0.00504062 Calcium + 0.00504062 Chloride + 0.000557809 CoA + 9.68419e-05 Co2+ + 0.129292 CTP + 0.000686609 Cu2+ + 0.0886878 L-Cysteine + 0.0253397 DATP + 0.0261638 DCTP + 0.0261638 DGTP + 0.0253397 DTTP + 0.000215957 FAD + 0.00650293 Fe2+ + 0.00756142 Fe3+ + 0.254849 L-Glutamine + 0.254849 L-Glutamate + 0.59329 Glycine + 0.208303 GTP + 47.0666 H2O + 0.0917461 L-Histidine + 0.281354 L-Isoleucine + 0.189029 Potassium + 0.436303 L-Leucine + 0.332324 L-Lysine + 0.148832 L-Methionine + 0.00840103 Magnesium + 0.000215957 5,10-Methylenetetrahydrofolate + 0.000669178 Mn2+ + 9.68419e-05 Menaquinol 8 + 0.00177318 NAD+ + 0.000432883 NADP+ + 0.179414 L-Phenylalanine + 0.214074 L-Proline + 0.000215957 Pyridoxal 5'-phosphate + 0.000215957 Riboflavin + 0.208977 L-Serine + 0.004201 Sulfate + 0.000215957 5,6,7,8-Tetrahydrofolate + 0.000215957 Thiamine diphosphate + 0.245675 L-Threonine + 0.0550478 L-Tryptophan + 0.133541 L-Tyrosine + 0.0968419 Undecaprenyl-diphospho-N-acetylmuramoyl-(N-acetylglucosamine)-L-ala-D-glu-meso-2,6-diaminopimeloyl-D-ala-D-ala + 0.139553 UTP + 0.409798 L-Valine + 0.000330231 Zinc -> 52.2462 ADP + 52.2462 H+ + 52.242 Phosphate + 0.749462 Diphosphate | cytosol | - | - | -
3 hydroxyacyl CoA dehydrogenase  acetoacetyl CoA | Acetoacetyl-CoA + H+ + NADH <-> NAD+ + S 3 Hydroxybutyryl CoA | cytosol | - | WP_069313712.1 | -
3 hydroxyacyl CoA dehydratase  3 hydroxybutanoyl CoA | S 3 Hydroxybutyryl CoA <-> Crotonoyl-CoA + H2O | cytosol | - | - | -
Hydroxymethylglutaryl CoA synthase (ir) | Acetoacetyl-CoA + Acetyl-CoA + H2O -> CoA + H+ + Hydroxymethylglutaryl CoA | cytosol | 2.3.3.10 | WP_069313437.1 | -
Hydroxymethylglutaryl CoA reductase (ir) | 2 H+ + 2 NADPH + Hydroxymethylglutaryl CoA -> CoA + 2 NADP+ + R Mevalonate | cytosol | 1.1.1.34 | - | -
KDOCT | CTP + 3-Deoxy-D-manno-2-octulosonate -> CMP-3-deoxy-D-manno-octulosonate + Diphosphate | cytosol | 2.7.7.38 | - | -
NADH oxidase | H+ + NADH + O2 -> Hydrogen peroxide + NAD+ | cytosol | 1.6.3.3 | WP_069311604.1 and WP_069312221.1 | -

Genes: WP_077216801.1, WP_069311995.1, WP_069312722.1, WP_069313287.1, WP_069313712.1, WP_069313437.1, WP_069311604.1, WP_069312221.1